Organism: Solanum tuberosum
Source: MapMan bin assignment (Mercator4 v7, UniTato)

Genes assigned to this bin (5):
Soltu.DM.09G026470, Soltu.DM.07G025430, Soltu.DM.10G001700, Soltu.DM.02G019530, Soltu.DM.07G018070

MapMan bin: 14 > 5 > 1 > 2 > 12
Identifier: 14.5.1.2.12
Parent bin: RNA biosynthesis > DNA-binding transcriptional regulation > basic DNA-binding domain > basic helix-loop-helix (bHLH) domain
